Vitamin B6 metabolism - Leishmania mexicana
KEGG pathway lmi00750
Organism: Leishmania mexicana (Eukaryotes > Protists > Euglenozoa > Kinetoplasts)
Genes are placed on KEGG's reference pathway by orthology. The organism may not use every step.
Only part of this genome's gene assignments is listed here.
Class: Metabolism > Metabolism of cofactors and vitamins

Reactions:
- O-Phospho-4-hydroxy-L-threonine => 4-Hydroxy-L-threonine. O-Phospho-4-hydroxy-L-threonine + H2O <=> 4-Hydroxy-L-threonine + Orthophosphate (R05086, EC 4.2.3.1). Catalysed by threonine synthase: LMXM_14_0350.
- Pyridoxal => Pyridoxal phosphate. ATP + Pyridoxal <=> ADP + Pyridoxal phosphate (R00174, EC 2.7.1.35). Catalysed by pyridoxine kinase: LMXM_29_1250.
- Pyridoxine => Pyridoxine phosphate. ATP + Pyridoxine <=> ADP + Pyridoxine phosphate (R01909, EC 2.7.1.35). Catalysed by pyridoxine kinase: LMXM_29_1250.
- Pyridoxamine => Pyridoxamine phosphate. ATP + Pyridoxamine <=> ADP + Pyridoxamine phosphate (R02493, EC 2.7.1.35). Catalysed by pyridoxine kinase: LMXM_29_1250.
